MAPK signaling pathway - Aphelocoma coerulescens (scrub jay)
KEGG pathway acoe04010
Organism: Aphelocoma coerulescens (scrub jay) (Eukaryotes > Animals > Birds > Passeriformes)
Derived from the reference map by orthology, which does not show that the pathway is active here.
Only part of this genome's gene assignments is listed here.
Class: Environmental Information Processing > Signal transduction

## Interactions and regulation (reference wiring, genes placed by orthology)
  3',5'-Cyclic AMP activates RAPGEF2 and PRKACB.
  RAPGEF2 activates HRAS group (HRAS, KRAS, NRAS, RRAS2, MRAS).
  HRAS group activates BRAF and RAF1.
  HRAS group is linked to MAP3K1 (relation type not given).
  RAF1 phosphorylates MAP2K1 and MAP2K2.
  MAP2K2 phosphorylates MAPK1.
  MAPK1 binds LAMTOR3.
  MAPK1 phosphorylates MAPT, STMN1, PLA2G4A/138111507 [PLA2G4], MKNK2/MKNK1, RPS6KA1 group (RPS6KA1, RPS6KA3, RPS6KA2, RPS6KA6), ELK4 and the complex of MYC + MAX.
  LAMTOR3 binds MAP2K1 and MAP2K2.
  MAP2K1 phosphorylates MAPK1.
  RPS6KA1 group phosphorylates ATF4.
  MKNK2/MKNK1 phosphorylates ATF4.
  BRAF phosphorylates MAP2K1 and MAP2K2.
  MAP3K1 phosphorylates CHUK/IKBKB/IKBKG, MAP2K4, MAP2K1 and MAP2K2.
  CHUK/IKBKB/IKBKG acts indirectly on NFKB1/NFKB2/RELA.
  MAP2K4 binds MAPK8IP3, CRKL/CRK, 138100312 [FLNA] and 138114438 [ARRB].
  MAP2K4 phosphorylates MAPK10/MAPK8/MAPK9.
  MAPK8IP3 binds MAP3K1.
  MAPK10/MAPK8/MAPK9 binds MAPK8IP3 and CRKL/CRK.
  MAPK10/MAPK8/MAPK9 phosphorylates JUN/FOS, JUND and TP53.
  MAPK10/MAPK8/MAPK9 inhibits NFATC1 and NFATC3 by phosphorylation.
  PRKACB phosphorylates RAP1A/RAP1B.
  RAP1A/RAP1B activates BRAF.
  Diacylglycerol activates PRKCA/PRKCB/PRKCG and PRKACB.
  PRKCA/PRKCB/PRKCG phosphorylates HRAS group and RAF1.
  CACNA1A group (CACNA1A, CACNA1B, CACNA1C, CACNA1D, CACNA1E, CACNA1F, CACNA1G, CACNA1H, CACNA1I, CACNA1S, CACNA2D1, CACNA2D2, CACNA2D3, CACNB1, CACNB2, CACNG1, CACNG2, CACNG3, CACNG4, CACNG5, CACNG7, 138104490 [CACNA2D4]) is linked to RASGRF1/RASGRF2 and RASGRP1/RASGRP3 via Calcium cation.
  RASGRP1/RASGRP3 activates HRAS group.
  RASGRF1/RASGRF2 activates HRAS group.
  EGF group (EGF, TGFA, EREG, AREG, FGF1, FGF2, FGF22, FGF10, FGF6, FGF5, FGF20, FGF9, FGF16, FGF3, FGF4, FGF8, FGF7, FGF18, FGF17, FGF19, FGF23, NGF, BDNF, NTF3, INS, IGF1, IGF2, PDGFA, PDGFB, PDGFC, PDGFD, CSF1, KITLG, VEGFA, PGF, VEGFD, VEGFC, HGF, ANGPT1, ANGPT2, ANGPT4, EFNA1, EFNA4, EFNA3, EFNA2, EFNA5, GDNF, NRTN, ARTN, PSPN) activates EGFR group (EGFR, ERBB2, ERBB4, FGFR1, FGFR2, FGFR3, FGFR4, NGFR, NTRK1, NTRK2, INSR, IGF1R, PDGFRA, PDGFRB, CSF1R, KIT, FLT3, FLT1, FLT4, KDR, MET, TEK, EPHA2, RET, 138110602 [FLT1]).
  GNA12/GNG12 activates RASA2.
  RASA2 inhibits HRAS group.
  SOS1/SOS2 binds GRB2.
  SOS1/SOS2 activates HRAS group.
  GRB2 binds EGFR group.
  NF1 inhibits HRAS group.
  RASA1/138102685 [RASA1] inhibits HRAS group.
  PTPRR group (PTPRR, PTPN5, PTPN7, DUSP3) inhibits MAPK1 by dephosphorylation.
  DUSP1 group (DUSP1, DUSP16, DUSP4, DUSP8, DUSP5, DUSP7, DUSP6, DUSP10) inhibits MAPK1 by dephosphorylation.
  HSPA8 inhibits MAPK10/MAPK8/MAPK9.
  PPP3CA group (PPP3CA, PPP3CB, PPP3CC, PPP3R1) dephosphorylates NFATC1 and NFATC3.
  ELK4 induces expression of FOS.
  RAC1 group (RAC1, CDC42, RAC2, RAC3) activates MAP3K1 and PAK1/PAK2/138110694 [PAK1].
  PAK1/PAK2/138110694 [PAK1] phosphorylates MAP3K2/MAP3K3/138106176 [MAP3K3].
  MAP4K4/NRK phosphorylates MAP3K1.
  MAP4K3 phosphorylates MAP3K1.
  MAP3K9/MAP3K21 phosphorylates MAP2K7.
  MAP2K7 binds MAPK8IP3.
  MAP2K7 phosphorylates MAPK10/MAPK8/MAPK9.
  MAP3K8 phosphorylates MAP3K14, CHUK/IKBKB/IKBKG, MAP2K1 and MAP2K2.
  MAP3K14 acts indirectly on NFKB1/NFKB2/RELA.
  MAP3K14 phosphorylates CHUK/IKBKB/IKBKG.
  PPM1A inhibits MAP2K3, MAP2K6, MAP2K7 and MAP2K4 by dephosphorylation.
  MAP2K6 phosphorylates MAPK13 group (MAPK13, MAPK14, MAPK12, MAPK11).
  MAPK13 group phosphorylates ATF2, TP53, ELK4, DDIT3, MAX, MEF2C, MAPKAPK5, MAPKAPK2/MAPKAPK3 and RPS6KA5.
  RPS6KA5 phosphorylates ATF4.
  MAPKAPK2/MAPKAPK3 phosphorylates HSPB1 and ATF4.
  MAPKAPK5 phosphorylates HSPB1.
  MAP2K3 phosphorylates MAPK13 group.
  MAPK8IP1 binds MAPK10/MAPK8/MAPK9, MAP2K7 and MAP3K11.
  MAP3K11 binds MAPK8IP3.
  MAP3K11 phosphorylates MAP2K7.
  DUSP16 group (DUSP16, DUSP4, DUSP8, DUSP5, DUSP7, DUSP10) inhibits MAPK10/MAPK8/MAPK9 and MAPK13 group by dephosphorylation.
  MECOM inhibits MAPK10/MAPK8/MAPK9.
  138100760 [TNF] activates TNFRSF1A.
  TNFRSF1A is linked to TRADD (relation type not given).
  TRADD activates TRAF2.
  TRADD indirectly activates CASP3.
  CASP3 activates STK4, PAK1/PAK2/138110694 [PAK1] and MAP3K1.
  TRAF2 activates MAP3K5, MAP3K1 and TAB1.
  TAB1 activates MAP3K7.
  MAP3K7 phosphorylates MAP3K14, CHUK/IKBKB/IKBKG, MAP2K3, MAP2K6 and NLK.
  MAP3K5 phosphorylates MAP2K3 and MAP2K6.
  IL1B activates IL1RAP/138105555 [IL1R1].
  IL1RAP/138105555 [IL1R1] activates MYD88.
  MYD88 activates IRAK4.
  IRAK4 indirectly activates TRAF6.
  TRAF6 binds TAB1.
  FASLG activates FAS.
  FAS activates DAXX.
  DAXX activates MAP3K5.
  TGFB2/TGFB3 activates TGFBR2/TGFBR1/138113159 [TGFBR2].
  TGFBR2/TGFBR1/138113159 [TGFBR2] activates DAXX.
  MAP3K13 phosphorylates MAP2K7.
  MAP3K20 phosphorylates MAP2K7.
  AKT3/AKT1 inhibits MAP3K5 and MAP2K4 by phosphorylation.
  PTPRR group inhibits MAPK10/MAPK8/MAPK9 and MAPK13 group by dephosphorylation.
  GADD45B/GADD45G/GADD45A activates MAP3K4.
  MAP3K4 activates MAP2K3 and MAP2K6 by phosphorylation.
  TAB2 binds TRAF6.
  TAB2 activates MAP3K7.
  ECSIT binds TRAF6.
  TAOK3/TAOK1 activates MAP2K3 and MAP2K6 by phosphorylation.
  PPM1B inhibits MAP3K7 by dephosphorylation.
  PPP5C/138101442 [PPP5C] inhibits MAP3K5 by dephosphorylation.
  MAP2K5 phosphorylates MAPK7.
  MAPK7 phosphorylates NR4A1.

## Genes
  CASP3 (138109783): caspase 3 [K02187; EC 3.4.22.56]
  DAXX (138101063): death-associated protein 6 [K02308]
  NFKB1 (138109588): nuclear factor NF-kappa-B p105 subunit [K02580]
  NGF (138098861): nerve growth factor, beta [K02582]
  NGFR (138099353): tumor necrosis factor receptor superfamily member 16 [K02583]
  PRKCA (138120350): classical protein kinase C alpha type [K02677; EC 2.7.11.13]
  HRAS (138111391): GTPase HRas [K02833]
  SOS1 (138107666): son of sevenless [K03099]
  SOS2 (138112021): son of sevenless [K03099]
  138100760: tumor necrosis factor superfamily, member 2 [K03156]
  TNFRSF1A (138113228): tumor necrosis factor receptor superfamily member 1A [K03158]
  TRADD (138116992): tumor necrosis factor receptor type 1-associated DEATH domain protein [K03171]
  TRAF2 (138119666): TNF receptor-associated factor 2 [K03173; EC 2.3.2.27]
  TRAF6 (138111411): TNF receptor-associated factor 6 [K03175; EC 2.3.2.27]
  NTRK1 (138098606): neurotrophic tyrosine kinase receptor type 1 [K03176; EC 2.7.10.1]
  HSPA8 (138098198): heat shock 70kDa protein 1/6/8 [K03283]
  CACNA1A (138100127): voltage-dependent calcium channel P/Q type alpha-1A [K04344]
  PRKACB (138114003): protein kinase A [K04345; EC 2.7.11.11]
  GNA12 (138118474): guanine nucleotide-binding protein subunit alpha-12 [K04346]
  GNG12 (138114340): guanine nucleotide-binding protein G(I)/G(S)/G(O) subunit gamma-12 [K04347]
  PPP3CA (138109584): serine/threonine-protein phosphatase 2B catalytic subunit [K04348; EC 3.1.3.16]
  PPP3CB (138112391): serine/threonine-protein phosphatase 2B catalytic subunit [K04348; EC 3.1.3.16]
  PPP3CC (138121751): serine/threonine-protein phosphatase 2B catalytic subunit [K04348; EC 3.1.3.16]
  RASGRF1 (138116451): Ras-specific guanine nucleotide-releasing factor 1 [K04349]
  RASGRP1 (138111605): RAS guanyl-releasing protein 1 [K04350]
  138102685: Ras GTPase-activating protein 1 [K04352]
  RASA1 (138103683): Ras GTPase-activating protein 1 [K04352]
  RAP1A (138098797): Ras-related protein Rap-1A [K04353]
  BDNF (138111177): brain-derived neurotrophic factor [K04355]
  NTF3 (138104298): neurotrophin 3 [K04356]
  EGF (138109628): epidermal growth factor [K04357]
  FGF22 (138099714): fibroblast growth factor [K04358]
  FGF10 (138103665): fibroblast growth factor [K04358]
  FGF6 (138104236): fibroblast growth factor [K04358]
  FGF5 (138108895): fibroblast growth factor [K04358]
  FGF20 (138109064): fibroblast growth factor [K04358]
  FGF9 (138109700): fibroblast growth factor [K04358]
  FGF16 (138110247): fibroblast growth factor [K04358]
  FGF3 (138112119): fibroblast growth factor [K04358]
  FGF4 (138112120): fibroblast growth factor [K04358]
  FGF8 (138112849): fibroblast growth factor [K04358]
  FGF7 (138116722): fibroblast growth factor [K04358]
  FGF18 (138118119): fibroblast growth factor [K04358]
  FGF17 (138121740): fibroblast growth factor [K04358]
  PDGFA (138118912): platelet-derived growth factor subunit A [K04359]
  NTRK2 (138103060): neurotrophic tyrosine kinase receptor type 2 [K04360; EC 2.7.10.1]
  EGFR (138106691): epidermal growth factor receptor [K04361; EC 2.7.10.1]
  FGFR1 (138121591): fibroblast growth factor receptor 1 [K04362; EC 2.7.10.1]
  PDGFRA (138109842): platelet-derived growth factor receptor alpha [K04363; EC 2.7.10.1]
  GRB2 (138119955): growth factor receptor-bound protein 2 [K04364]
  BRAF (138104210): B-Raf proto-oncogene serine/threonine-protein kinase [K04365; EC 2.7.11.1]
  RAF1 (138117512): RAF proto-oncogene serine/threonine-protein kinase [K04366; EC 2.7.11.1]
  MAP2K1 (138116234): mitogen-activated protein kinase kinase 1 [K04368; EC 2.7.12.2]
  MAP2K2 (138099676): mitogen-activated protein kinase kinase 2 [K04369; EC 2.7.12.2]
  LAMTOR3 (138109541): ragulator complex protein LAMTOR3 [K04370]
  MAPK1 (138119433): mitogen-activated protein kinase 1/3 [K04371; EC 2.7.11.24]
  MKNK2 (138099560): MAP kinase interacting serine/threonine kinase [K04372; EC 2.7.11.1]
  MKNK1 (138114173): MAP kinase interacting serine/threonine kinase [K04372; EC 2.7.11.1]
  RPS6KA1 (138098172): ribosomal protein S6 kinase alpha-1/2/3/6 [K04373; EC 2.7.11.1]
  RPS6KA3 (138102979): ribosomal protein S6 kinase alpha-1/2/3/6 [K04373; EC 2.7.11.1]
  RPS6KA2 (138108059): ribosomal protein S6 kinase alpha-1/2/3/6 [K04373; EC 2.7.11.1]
  RPS6KA6 (138110324): ribosomal protein S6 kinase alpha-1/2/3/6 [K04373; EC 2.7.11.1]
  ATF4 (138104030): cyclic AMP-dependent transcription factor ATF-4 [K04374]
  ELK4 (138098795): ETS domain-containing protein Elk-4 [K04376]
  MYC (138105466): Myc proto-oncogene protein [K04377]
  FOS (138111704): proto-oncogene protein c-fos [K04379]
  MAPT (138099190): microtubule-associated protein tau [K04380]
  STMN1 (138121873): stathmin 1 [K04381]
  138105555: interleukin 1 receptor type I [K04386]
  TGFBR2 (138106563): TGF-beta receptor type-2 [K04388; EC 2.7.11.30]
  138113159: TGF-beta receptor type-2 [K04388; EC 2.7.11.30]
  FASLG (138113950): tumor necrosis factor ligand superfamily member 6 [K04389]
  FAS (138112462): tumor necrosis factor receptor superfamily member 6 [K04390]
  RAC1 (138118622): Ras-related C3 botulinum toxin substrate 1 [K04392]
  CDC42 (138121530): cell division control protein 42 [K04393]
  GADD45B (138099767): growth arrest and DNA-damage-inducible protein [K04402]
  GADD45G (138103718): growth arrest and DNA-damage-inducible protein [K04402]
  GADD45A (138114339): growth arrest and DNA-damage-inducible protein [K04402]
  TAB1 (138104034): TAK1-binding protein 1 [K04403]
  TAB2 (138108164): TAK1-binding protein 2 [K04404]
  ECSIT (138100156): evolutionarily conserved signaling intermediate in Toll pathway [K04405]
  MAP4K3 (138107667): mitogen-activated protein kinase kinase kinase kinase 3 [K04406; EC 2.7.11.1]
  MAP4K4 (138105516): mitogen-activated protein kinase kinase kinase kinase 4 [K04407; EC 2.7.11.1]
  NRK (138110406): mitogen-activated protein kinase kinase kinase kinase 4 [K04407; EC 2.7.11.1]
  138110694: p21-activated kinase 1 [K04409; EC 2.7.11.1]
  PAK1 (138111218): p21-activated kinase 1 [K04409; EC 2.7.11.1]
  PAK2 (138114954): p21-activated kinase 2 [K04410; EC 2.7.11.1]
  STK4 (138120995): serine/threonine kinase 4 [K04411]
  MAP3K8 (138106259): mitogen-activated protein kinase kinase kinase 8 [K04415; EC 2.7.11.25]
  MAP3K1 (138102951): mitogen-activated protein kinase kinase kinase 1 [K04416; EC 2.7.11.25]
  MAP3K9 (138111545): mitogen-activated protein kinase kinase kinase 9 [K04417; EC 2.7.11.25]
  MAP3K11 (138100350): mitogen-activated protein kinase kinase kinase 11 [K04419; EC 2.7.11.25]
  MAP3K2 (138113101): mitogen-activated protein kinase kinase kinase 2 [K04420; EC 2.7.11.25]
  MAP3K3 (138099478): mitogen-activated protein kinase kinase kinase 3 [K04421; EC 2.7.11.25]
  138106176: mitogen-activated protein kinase kinase kinase 3 [K04421; EC 2.7.11.25]
  MAP3K13 (138114911): mitogen-activated protein kinase kinase kinase 13 [K04422; EC 2.7.11.25]
  MAP3K20 (138112968): sterile alpha motif and leucine zipper containing kinase AZK [K04424; EC 2.7.11.25]
  MAP3K5 (138108187): mitogen-activated protein kinase kinase kinase 5 [K04426; EC 2.7.11.25]
  MAP3K7 (138108453): mitogen-activated protein kinase kinase kinase 7 [K04427; EC 2.7.11.25]
  MAP3K4 (138108035): mitogen-activated protein kinase kinase kinase 4 [K04428; EC 2.7.11.25]
  TAOK3 (138119036): thousand and one amino acid protein kinase [K04429; EC 2.7.11.1]
  TAOK1 (138120632): thousand and one amino acid protein kinase [K04429; EC 2.7.11.1]
  MAP2K4 (138120024): mitogen-activated protein kinase kinase 4 [K04430; EC 2.7.12.2]
  MAP2K7 (138101655): mitogen-activated protein kinase kinase 7 [K04431; EC 2.7.12.2]
  MAP2K3 (138118731): mitogen-activated protein kinase kinase 3 [K04432; EC 2.7.12.2]
  MAP2K6 (138120325): mitogen-activated protein kinase kinase 6 [K04433; EC 2.7.12.2]
  MAPK8IP1 (138111469): mitogen-activated protein kinase 8 interacting protein 1 [K04434]
  MAPK8IP3 (138118842): mitogen-activated protein kinase 8 interacting protein 3 [K04436]
  138100312: filamin-A [K04437]
  CRKL (138119117): C-crk adapter molecule crk [K04438]
  CRK (138120416): C-crk adapter molecule crk [K04438]
  138114438: beta-arrestin [K04439]
  MAPK10 (138109476): mitogen-activated protein kinase 8/9/10 (c-Jun N-terminal kinase) [K04440; EC 2.7.11.24]
  MAPK8 (138112444): mitogen-activated protein kinase 8/9/10 (c-Jun N-terminal kinase) [K04440; EC 2.7.11.24]
  MAPK9 (138117881): mitogen-activated protein kinase 8/9/10 (c-Jun N-terminal kinase) [K04440; EC 2.7.11.24]
  MAPK13 (138098783): p38 MAP kinase [K04441; EC 2.7.11.24]
  MAPK14 (138098785): p38 MAP kinase [K04441; EC 2.7.11.24]
  MAPK12 (138099010): p38 MAP kinase [K04441; EC 2.7.11.24]
  MAPK11 (138099035): p38 MAP kinase [K04441; EC 2.7.11.24]
  MAPKAPK5 (138119251): mitogen-activated protein kinase-activated protein kinase 5 [K04442; EC 2.7.11.1]
  MAPKAPK2 (138098818): mitogen-activated protein kinase-activated protein kinase 2 [K04443; EC 2.7.11.1]
  MAPKAPK3 (138117461): mitogen-activated protein kinase-activated protein kinase 3 [K04444; EC 2.7.11.1]
  RPS6KA5 (138111767): ribosomal protein S6 kinase alpha-5 [K04445; EC 2.7.11.1]
  NFATC1 (138106762): nuclear factor of activated T-cells, cytoplasmic 1 [K04446]
  JUN (138114280): transcription factor AP-1 [K04448]
  JUND (138099758): transcription factor jun-D [K04449]
  ATF2 (138112953): cyclic AMP-dependent transcription factor ATF-2 [K04450]
  TP53 (138100819): tumor protein p53 [K04451]
  DDIT3 (138100002): DNA damage-inducible transcript 3 [K04452]
  MAX (138111249): Max protein [K04453]
  MEF2C (138102921): MADS-box transcription enhancer factor 2C [K04454]
  HSPB1 (138120496): heat shock protein beta-1 [K04455]
  AKT3 (138107969): RAC serine/threonine-protein kinase [K04456; EC 2.7.11.1]
  AKT1 (138111905): RAC serine/threonine-protein kinase [K04456; EC 2.7.11.1]
  PPM1A (138111948): protein phosphatase 1A [K04457; EC 3.1.3.16]
  PTPRR (138104646): receptor-type tyrosine-protein phosphatase R [K04458; EC 3.1.3.48]
  DUSP16 (138104313): dual specificity protein phosphatase [K04459; EC 3.1.3.16, 3.1.3.48]
  DUSP4 (138109666): dual specificity protein phosphatase [K04459; EC 3.1.3.16, 3.1.3.48]
  DUSP8 (138111362): dual specificity protein phosphatase [K04459; EC 3.1.3.16, 3.1.3.48]
  DUSP5 (138112623): dual specificity protein phosphatase [K04459; EC 3.1.3.16, 3.1.3.48]
  DUSP7 (138117394): dual specificity protein phosphatase [K04459; EC 3.1.3.16, 3.1.3.48]
  PPP5C (138101441): serine/threonine-protein phosphatase 5 [K04460; EC 3.1.3.16]
  138101442: serine/threonine-protein phosphatase 5 [K04460; EC 3.1.3.16]
  PPM1B (138107893): protein phosphatase 1B [K04461; EC 3.1.3.16]
  MECOM (138114934): [histone H3]-lysine9 N-methyltransferase (ecotropic virus integration site 1 protein) [K04462; EC 2.1.1.367]
  MAP2K5 (138116448): mitogen-activated protein kinase kinase 5 [K04463; EC 2.7.12.2]
  MAPK7 (138101168): mitogen-activated protein kinase 7 [K04464; EC 2.7.11.24]
  NR4A1 (138100080): nuclear receptor subfamily 4 group A member 1 [K04465]
  MAP3K14 (138099213): mitogen-activated protein kinase kinase kinase 14 [K04466; EC 2.7.11.25]
  CHUK (138112182): inhibitor of nuclear factor kappa-B kinase subunit alpha [K04467; EC 2.7.11.10]
  NLK (138120537): nemo like kinase [K04468; EC 2.7.11.24]
  NFKB2 (138112414): nuclear factor of kappa light polypeptide gene enhancer in B-cells 2 [K04469]
  IL1B (138121709): interleukin 1 beta [K04519]
  INS (138111349): insulin [K04526]
  INSR (138099793): insulin receptor [K04527; EC 2.7.10.1]
  TGFBR1 (138106748): TGF-beta receptor type-1 [K04674; EC 2.7.11.30]
  IL1RAP (138114649): interleukin 1 receptor accessory protein [K04723]
  MYD88 (138106178): myeloid differentiation primary response protein MyD88 [K04729]
  IRAK4 (138100070): interleukin-1 receptor-associated kinase 4 [K04733; EC 2.7.11.1]
  RELA (138100412): transcription factor p65 [K04735]
  CACNA1B (138119517): voltage-dependent calcium channel N type alpha-1B [K04849]
  CACNA1C (138104406): voltage-dependent calcium channel L type alpha-1C [K04850]
  CACNA1D (138117631): voltage-dependent calcium channel L type alpha-1D [K04851]
  CACNA1E (138114086): voltage-dependent calcium channel R type alpha-1E [K04852]
  CACNA1F (138100346): voltage-dependent calcium channel L type alpha-1F [K04853]
  CACNA1G (138119949): voltage-dependent calcium channel T type alpha-1G [K04854]
  CACNA1H (138118604): voltage-dependent calcium channel T type alpha-1H [K04855]
  CACNA1I (138104029): voltage-dependent calcium channel T type alpha-1I [K04856]
  CACNA1S (138098895): voltage-dependent calcium channel L type alpha-1S [K04857]
  CACNA2D1 (138121705): voltage-dependent calcium channel alpha-2/delta-1 [K04858]
  CACNA2D2 (138117848): voltage-dependent calcium channel alpha-2/delta-2 [K04859]
  CACNA2D3 (138117439): voltage-dependent calcium channel alpha-2/delta-3 [K04860]
  138104490: voltage-dependent calcium channel alpha-2/delta-4 [K04861]
  CACNB1 (138099436): voltage-dependent calcium channel beta-1 [K04862]
  CACNB2 (138106296): voltage-dependent calcium channel beta-2 [K04863]
  CACNG1 (138120358): voltage-dependent calcium channel gamma-1 [K04866]
  CACNG2 (138104717): voltage-dependent calcium channel gamma-2 [K04867]
  CACNG3 (138118699): voltage-dependent calcium channel gamma-3 [K04868]
  CACNG4 (138120355): voltage-dependent calcium channel gamma-4 [K04869]
  CACNG5 (138120356): voltage-dependent calcium channel gamma-5 [K04870]
  CACNG7 (138101296): voltage-dependent calcium channel gamma-7 [K04872]
  ERBB2 (138099433): receptor tyrosine-protein kinase erbB-2 [K05083; EC 2.7.10.1]
  ERBB4 (138113497): receptor tyrosine-protein kinase erbB-4 [K05085; EC 2.7.10.1]
  IGF1R (138116669): insulin-like growth factor 1 receptor [K05087; EC 2.7.10.1]
  PDGFRB (138117959): platelet-derived growth factor receptor beta [K05089; EC 2.7.10.1]
  CSF1R (138118412): macrophage colony-stimulating factor 1 receptor [K05090; EC 2.7.10.1]
  KIT (138109070): proto-oncogene tyrosine-protein kinase Kit [K05091; EC 2.7.10.1]
  FLT3 (138119016): fms-related tyrosine kinase 3 [K05092; EC 2.7.10.1]
  FGFR2 (138112689): fibroblast growth factor receptor 2 [K05093; EC 2.7.10.1]
  FGFR3 (138110028): fibroblast growth factor receptor 3 [K05094; EC 2.7.10.1]
  FGFR4 (138118291): fibroblast growth factor receptor 4 [K05095; EC 2.7.10.1]
  FLT1 (138109386): FMS-like tyrosine kinase 1 [K05096; EC 2.7.10.1]
  138110602: FMS-like tyrosine kinase 1 [K05096; EC 2.7.10.1]
  FLT4 (138118007): FMS-like tyrosine kinase 4 [K05097; EC 2.7.10.1]
  KDR (138109841): kinase insert domain protein receptor [K05098; EC 2.7.10.1]
  MET (138099639): proto-oncogene tyrosine-protein kinase Met [K05099; EC 2.7.10.1]
  EPHA2 (138121346): Eph receptor A2 [K05103; EC 2.7.10.1]
  TEK (138103781): endothelial-specific receptor tyrosine kinase [K05121; EC 2.7.10.1]
  RET (138112344): proto-oncogene tyrosine-protein kinase Ret [K05126; EC 2.7.10.1]
  VEGFA (138107962): vascular endothelial growth factor A [K05448]
  VEGFD (138104208): vascular endothelial growth factor C/D [K05449]
  VEGFC (138109766): vascular endothelial growth factor C/D [K05449]
  PDGFC (138109704): platelet derived growth factor C/D [K05450]
  PDGFD (138110068): platelet derived growth factor C/D [K05450]
  GDNF (138103691): glial cell derived neurotrophic factor [K05452]
  CSF1 (138098983): macrophage colony-stimulating factor 1 [K05453]
  IGF1 (138104157): insulin-like growth factor 1 [K05459]
  HGF (138121758): hepatocyte growth factor [K05460]
  KITLG (138102181): KIT ligand [K05461]
  EFNA1 (138098728): ephrin-A [K05462]
  EFNA4 (138098731): ephrin-A [K05462]
  EFNA3 (138098732): ephrin-A [K05462]
  EFNA2 (138099819): ephrin-A [K05462]
  EFNA5 (138103938): ephrin-A [K05462]
  ANGPT1 (138105402): angiopoietin 1 [K05465]
  ANGPT2 (138108591): angiopoietin 2 [K05466]
  ANGPT4 (138121122): angiopoietin 4 [K05467]
  PPP3R1 (138107619): serine/threonine-protein phosphatase 2B regulatory subunit [K06268]
  IKBKB (138121745): inhibitor of nuclear factor kappa-B kinase subunit beta [K07209; EC 2.7.11.10]
  IKBKG (138100349): inhibitor of nuclear factor kappa-B kinase subunit gamma [K07210]
  KRAS (138104243): GTPase KRas [K07827]
  NRAS (138098859): GTPase NRas [K07828]
  RRAS2 (138111297): Ras-related protein R-Ras2 [K07830]
  MRAS (138113117): Ras-related protein M-Ras [K07831]
  RAP1B (138100915): Ras-related protein Rap-1B [K07836]
  RAC2 (138104087): Ras-related C3 botulinum toxin substrate 2 [K07860]
  RAC3 (138120011): Ras-related C3 botulinum toxin substrate 3 [K07861]
  RAPGEF2 (138109714): Rap guanine nucleotide exchange factor 2 [K08018]
  NF1 (138120677): neurofibromin 1 [K08052]
  RASA2 (138114508): Ras GTPase-activating protein 2 [K08053]
  TGFA (138121660): transforming growth factor, alpha [K08774]
  AREG (138109252): amphiregulin [K09782]
  EREG (138109251): epiregulin [K09784]
  RASGRF2 (138103892): Ras-specific guanine nucleotide-releasing factor 2 [K12326]
  RASGRP3 (138108018): RAS guanyl-releasing protein 3 [K12362]
  TGFB2 (138107814): transforming growth factor beta-2 [K13376]
  TGFB3 (138111709): transforming growth factor beta-3 [K13377]
  IGF2 (138111351): insulin-like growth factor 2 [K13769]
  138111507: cytosolic phospholipase A2 epsilon-like isoform X1 [K16342; EC 3.1.1.4]
  PLA2G4A (138113902): cytosolic phospholipase A2 [K16342; EC 3.1.1.4]
  PGF (138111697): placenta growth factor [K16859]
  NFATC3 (138116905): nuclear factor of activated T-cells, cytoplasmic 3 [K17333]
  PDGFB (138104037): platelet-derived growth factor subunit B [K17386]
  MAP3K21 (138108118): mitogen-activated protein kinase kinase kinase MLK4 [K17534; EC 2.7.11.25]
  DUSP3 (138099180): dual specificity protein phosphatase 3 [K17614; EC 3.1.3.16, 3.1.3.48]
  PTPN5 (138111334): tyrosine-protein phosphatase non-receptor type 5 [K18018; EC 3.1.3.48]
  PTPN7 (138098888): tyrosine-protein phosphatase non-receptor type 7 [K18019; EC 3.1.3.48]
  FGF1 (138117970): fibroblast growth factor 1 [K18496]
  FGF2 (138109365): fibroblast growth factor 2 [K18497]
  PRKCB (138118603): classical protein kinase C beta type [K19662; EC 2.7.11.13]
  PRKCG (138101282): classical protein kinase C gamma type [K19663; EC 2.7.11.13]
  DUSP10 (138107792): dual specificity protein phosphatase 10 [K20216; EC 3.1.3.16, 3.1.3.48]
  DUSP1 (138118045): dual specificity protein phosphatase 1 [K21278; EC 3.1.3.16, 3.1.3.48]
  DUSP6 (138102186): dual specificity protein phosphatase 6 [K21946; EC 3.1.3.16, 3.1.3.48]
  FGF23 (138104744): fibroblast growth factor 23 [K22428]
  FGF19 (138112121): fibroblast growth factor 19 [K22603]
  NRTN (138099815): neurturin [K25414]
  ARTN (138113918): artemin [K25415]
  PSPN (138100172): persephin [K25416]
